A KEGG organism pathway
Organism: Rhizobium hidalgonense (Prokaryotes > Bacteria > Alphaproteobacteria > Rhizobium)
Genes are placed on KEGG's reference pathway by orthology. The organism may not use every step.

Genes
mfd (FFM81_010885): transcription-repair coupling factor [K03723; EC 5.6.2.4]
uvrA (FFM81_010825): excinuclease ABC subunit UvrA [K03701]
uvrB (FFM81_008385): excinuclease ABC subunit UvrB [K03702]
uvrC (FFM81_013705): excinuclease ABC subunit UvrC [K03703]
FFM81_018110: ATP-dependent helicase [K03657; EC 5.6.2.4]
FFM81_007060: UvrD-helicase domain-containing protein [K03657; EC 5.6.2.4]
polA (FFM81_020330): DNA polymerase I [K02335; EC 2.7.7.7]

The pathway described above: Nucleotide excision repair - Rhizobium hidalgonense
KEGG pathway rhid03420
Class: Genetic Information Processing > Replication and repair

Nucleotide excision repair (NER) is a mechanism to recognize and repair bulky DNA damage caused by compounds, environmental carcinogens, and exposure to UV-light. In humans hereditary defects in the NER pathway are linked to at least three diseases: xeroderma pigmentosum (XP), Cockayne syndrome (CS), and trichothiodystrophy (TTD). The repair of damaged DNA involves at least 30 polypeptides within two different sub-pathways of NER known as transcription-coupled repair (TCR-NER) and global genome repair (GGR-NER). TCR refers to the expedited repair of lesions located in the actively transcribed strand of genes by RNA polymerase II (RNAP II). In GGR-NER the first step of damage recognition involves XPC-hHR23B complex together with XPE complex (in prokaryotes, uvrAB complex). The following steps of GGR-NER and TCR-NER are similar.
